Methane metabolism - Candidatus Fermentimicrarchaeum limneticum
KEGG pathway flt00680
Organism: Candidatus Fermentimicrarchaeum limneticum (Prokaryotes > Archaea > Microcaldota > Fermentimicrarchaeum)
Derived from the reference map by orthology, which does not show that the pathway is active here.
Class: Metabolism > Energy metabolism

## Reactions
Glycine => L-Serine. 5,10-Methylenetetrahydrofolate + Glycine + H2O <=> Tetrahydrofolate + L-Serine (R00945, EC 2.1.2.1). Catalysed by glycine hydroxymethyltransferase: Sv326_1123.
D-Glycerate => 2-Phospho-D-glycerate. D-Glycerate + ATP <=> 2-Phospho-D-glycerate + ADP (R08572, EC 2.7.1.165). Catalysed by glycerate 2-kinase: Sv326_0478.
2-Phospho-D-glycerate <=> Phosphoenolpyruvate. 2-Phospho-D-glycerate <=> Phosphoenolpyruvate + H2O (R00658, EC 4.2.1.11). Catalysed by enolase 1/2/3: Sv326_0753.
Acetate <=> Acetyl-CoA. ATP + Acetate + CoA <=> AMP + Diphosphate + Acetyl-CoA (R00235, EC 6.2.1.1). Catalysed by acetyl-CoA synthetase: Sv326_0124.
Glycerone phosphate <=> D-Fructose 1,6-bisphosphate. D-Fructose 1,6-bisphosphate <=> Glycerone phosphate + D-Glyceraldehyde 3-phosphate (R01068, EC 4.1.2.13). Catalysed by fructose 1,6-bisphosphate aldolase/phosphatase: Sv326_0575.
D-Fructose 1,6-bisphosphate => D-Fructose 6-phosphate. D-Fructose 1,6-bisphosphate + H2O <=> D-Fructose 6-phosphate + Orthophosphate (R00762, EC 3.1.3.11). Catalysed by fructose 1,6-bisphosphate aldolase/phosphatase: Sv326_0575.
D-Ribulose 5-phosphate + Formaldehyde <=> D-arabino-Hex-3-ulose 6-phosphate (R05338, EC 4.1.2.43). Catalysed by bifunctional enzyme Fae/Hps: Sv326_0214, Sv326_0884.
D-arabino-Hex-3-ulose 6-phosphate <=> D-Fructose 6-phosphate (R05339, EC 5.3.1.27). Catalysed by 6-phospho-3-hexuloisomerase: Sv326_1041.
L-Serine => 5,10-Methylenetetrahydromethanopterin. L-Serine + 5,6,7,8-Tetrahydromethanopterin <=> 5,10-Methylenetetrahydromethanopterin + Glycine + H2O (R09099, EC 2.1.2.1). Catalysed by glycine hydroxymethyltransferase: Sv326_1123.
2-Phospho-D-glycerate <=> 3-Phospho-D-glycerate (R01518, EC 5.4.2.12). Catalysed by 2,3-bisphosphoglycerate-independent phosphoglycerate mutase: Sv326_0631.
Acetyl-CoA => Pyruvate. 2 Reduced ferredoxin + Acetyl-CoA + CO2 + 2 H+ <=> 2 Oxidized ferredoxin + Pyruvate + CoA (R01196, EC 1.2.7.1). Catalysed by pyruvate ferredoxin oxidoreductase alpha subunit: Sv326_0314; pyruvate ferredoxin oxidoreductase beta subunit: Sv326_0315; pyruvate ferredoxin oxidoreductase delta subunit: Sv326_0313; 2-oxoisovalerate/pyruvate ferredoxin oxidoreductase gamma subunit: Sv326_0312.
Pyruvate => Phosphoenolpyruvate. ATP + Pyruvate + H2O <=> AMP + Phosphoenolpyruvate + Orthophosphate (R00199, EC 2.7.9.2). Catalysed by pyruvate, water dikinase: Sv326_0101.
5,6,7,8-Tetrahydromethanopterin + Formaldehyde => 5,10-Methylenetetrahydromethanopterin. 5,6,7,8-Tetrahydromethanopterin + Formaldehyde <=> 5,10-Methylenetetrahydromethanopterin + H2O (R08058, EC 4.2.1.147). Catalysed by bifunctional enzyme Fae/Hps: Sv326_0214, Sv326_0884.
D-Fructose 6-phosphate => D-Fructose 1,6-bisphosphate. ADP + D-Fructose 6-phosphate <=> AMP + D-Fructose 1,6-bisphosphate (R05805, EC 2.7.1.146). Catalysed by ADP-dependent phosphofructokinase/glucokinase: Sv326_0933.
